# Carbapenem biosynthesis - Lactococcus allomyrinae
KEGG pathway lact00332
Organism: Lactococcus allomyrinae (Prokaryotes > Bacteria > Bacilli > Lactococcus)
Derived from the reference map by orthology, which does not show that the pathway is active here.
Class: Metabolism > Biosynthesis of other secondary metabolites

Carbapenems are broad-spectrum beta-lactam antibiotics, which are often considered as the antibiotics of last resort. A naturally occurring carbapenem, thienamycin, was first discovered in Streptomyces cattleya. This diagram shows how a simple carbapenem, carbapenem-3-carboxylate, is synthesized from malonyl-CoA and pyrroline-5-carboxylate. For structurally complex carbapenems, such as thienamycin, olivanic acid, epi-thienamycin and carbapenems of the OA-6129 group, uncertainty remains about the mechanism and timing for the inversion of the C-5 carbapenam bridgehead, the desaturation of the C-2/C-3 bond and the attachment of the C-2 and C-6 side chains.

Reactions:
L-Glutamate => L-Glutamyl 5-phosphate. ATP + L-Glutamate <=> ADP + L-Glutamyl 5-phosphate (R00239, EC 2.7.2.11). Catalysed by glutamate 5-kinase: proB (D7I46_05895).
L-Glutamyl 5-phosphate => L-Glutamate 5-semialdehyde. L-Glutamate 5-semialdehyde + Orthophosphate + NADP+ <=> L-Glutamyl 5-phosphate + NADPH + H+ (R03313, EC 1.2.1.41). Catalysed by glutamate-5-semialdehyde dehydrogenase: D7I46_05890.
